Nicotinate and nicotinamide metabolism - Cheilinus undulatus (humphead wrasse)
KEGG pathway cud00760
Organism: Cheilinus undulatus (humphead wrasse) (Eukaryotes > Animals > Fishes > other Teleostei)
Genes are placed on KEGG's reference pathway by orthology. The organism may not use every step.
Class: Metabolism > Metabolism of cofactors and vitamins

NAD biosynthesis, aspartate => quinolinate => NAD (module M00115, partly present):
Step 1: L-Aspartate => Iminoaspartate. L-Aspartate + NAD+ <=> Iminoaspartate + NADH + H+ (R07410, EC 1.4.1.21). Catalysed by aspartate dehydrogenase: aspdh (121503337). Alternatively: L-Aspartate + NADP+ <=> Iminoaspartate + NADPH + H+ (R07407, EC 1.4.1.21). Catalysed by aspartate dehydrogenase: aspdh.
Step 2: Iminoaspartate => Quinolinate. Reaction R04292. No gene is listed for this step.
Step 3: Quinolinate => Nicotinate D-ribonucleotide. Nicotinate D-ribonucleotide + Diphosphate + CO2 <=> Quinolinate + 5-Phospho-alpha-D-ribose 1-diphosphate (R03348, EC 2.4.2.19). Catalysed by nicotinate-nucleotide pyrophosphorylase (carboxylating): 121508713.
Step 4: Nicotinate D-ribonucleotide <=> Deamino-NAD+. ATP + Nicotinate D-ribonucleotide <=> Diphosphate + Deamino-NAD+ (R03005, EC 2.7.7.1, 2.7.7.18). Catalysed by nicotinamide mononucleotide adenylyltransferase: 121517455, nmnat2 (121519941), nmnat3 (121520067).
Step 5: Deamino-NAD+ => NAD+. ATP + Deamino-NAD+ + L-Glutamine + H2O <=> AMP + Diphosphate + NAD+ + L-Glutamate (R00257, EC 6.3.5.1). Catalysed by NAD+ synthase (glutamine-hydrolysing): nadsyn1 (121522350).

Further reactions:
  Nicotinate D-ribonucleotide <=> Nicotinate. Nicotinate D-ribonucleotide + Diphosphate + ADP + Orthophosphate <=> Nicotinate + 5-Phospho-alpha-D-ribose 1-diphosphate + ATP + H2O + H+ (R01724, EC 6.3.4.21). Catalysed by nicotinate phosphoribosyltransferase: naprt (121511687).
  Nicotinate D-ribonucleotide => Nicotinate D-ribonucleoside. Nicotinate D-ribonucleotide + H2O <=> Nicotinate D-ribonucleoside + Orthophosphate (R03346, EC 3.1.3.5). Catalysed by 5'-nucleotidase: nt5c2b (121508358), nt5c2a (121510912), 121515199, nt5c1bb (121521855), nt5c1aa (121524267), nt5c2l1 (121525411), 121526593, 121528198; 5'-nucleotidase: nt5e (121521603).
  Nicotinate D-ribonucleoside <=> Nicotinate. Nicotinate D-ribonucleoside + Orthophosphate <=> Nicotinate + alpha-D-Ribose 1-phosphate + H+ (R02295, EC 2.4.2.1). Catalysed by purine-nucleoside phosphorylase: pnp5a (121504907), pnp4a (121507083), pnp4b (121513973), pnp6 (121515184), pnp5b (121519549).
  Nicotinate D-ribonucleoside => Nicotinate D-ribonucleotide. Nicotinate D-ribonucleotide + ADP <=> Nicotinate D-ribonucleoside + ATP (R03347, EC 2.7.1.173). Catalysed by nicotinamide/nicotinate riboside kinase: 121507337, nmrk1 (121509979), 121511171, mibp (121511782), 121512255, mibp2 (121514571), 121514949, 121516741, 121519701, 121520514, 121520673, 121522240, 121525181, 121525269, 121529290, 121529536.
  Deamino-NAD+ => Nicotinate D-ribonucleotide. Deamino-NAD+ + H2O <=> AMP + Nicotinate D-ribonucleotide (R03004, EC 3.6.1.22, 3.6.1.9). Catalysed by ectonucleotide pyrophosphatase/phosphodiesterase family member 1/3: enpp1 (121521328), 121523832; NAD+ diphosphatase: nudt12 (121509368), nudt13 (121527873).
  NAD+ => Nicotinamide. NAD+ + H2O <=> Nicotinamide + ADP-ribose (R00102, EC 3.2.2.6). Catalysed by ADP-ribosyl cyclase 1: 121527044, 121527105, 121527134, 121527530, 121527535, 121527555, 121527566, 121527740; NAD(+) hydrolase SARM1: sarm1 (121515424).
  1-Methylnicotinamide => N1-Methyl-4-pyridone-5-carboxamide. 1-Methylnicotinamide + Oxygen + H2O <=> N1-Methyl-4-pyridone-5-carboxamide + Hydrogen peroxide + H+ (R04085, EC 1.2.3.1). Catalysed by aldehyde oxidase: aox6 (121506461).
  1-Methylnicotinamide => N1-Methyl-2-pyridone-5-carboxamide. 1-Methylnicotinamide + Oxygen + H2O <=> N1-Methyl-2-pyridone-5-carboxamide + Hydrogen peroxide + H+ (R08408, EC 1.2.3.1). Catalysed by aldehyde oxidase: aox6.
  NAD+ => Nicotinamide D-ribonucleotide. NAD+ + H2O <=> AMP + Nicotinamide D-ribonucleotide (R00103, EC 3.6.1.22, 3.6.1.9). Catalysed by ectonucleotide pyrophosphatase/phosphodiesterase family member 1/3: enpp1, 121523832; NAD+ diphosphatase: nudt12, nudt13.
  Nicotinamide D-ribonucleotide <=> NAD+. ATP + Nicotinamide D-ribonucleotide <=> Diphosphate + NAD+ (R00137, EC 2.7.7.1, 2.7.7.18). Catalysed by nicotinamide mononucleotide adenylyltransferase: 121517455, nmnat2, nmnat3.
  NAD+ => NADP+. ATP + NAD+ <=> ADP + NADP+ (R00104, EC 2.7.1.23). Catalysed by NAD+ kinase: nadka (121517504), nadkb (121520602), nadk2 (121524956).
  NADP+ => Nicotinamide. NADP+ + Nicotinate <=> Nicotinamide + Nicotinic acid adenine dinucleotide phosphate (R00119, EC 2.4.99.20). Catalysed by ADP-ribosyl cyclase 1: 121527044, 121527105, 121527134, 121527530, 121527535, 121527555, 121527566, 121527740.
  NAD+ => Nicotinamide. NAD+ + Histone N6-acetyl-L-lysine + H2O <=> Nicotinamide + Histone-L-lysine + O-Acetyl-ADP-ribose + H+ (R10633, EC 2.3.1.286). Catalysed by NAD-dependent protein deacetylase sirtuin 1: sirt1 (121511152); NAD-dependent protein deacetylase sirtuin 2: sirt2 (121527322); NAD-dependent protein deacetylase sirtuin 3: sirt3 (121510582), si:dkey-103i16.6 (121514920); NAD-dependent protein deacetylase/lipoamidase sirtuin 4: sirt4 (121529530); NAD-dependent protein deacetylase sirtuin 5: sirt5 (121512668), 121520757; NAD-dependent protein deacetylase sirtuin 6: sirt6 (121520693); NAD-dependent protein deacetylase sirtuin 7: sirt7 (121507885).
  NAD+ => Nicotinamide. NAD+ + Protein N6-acetyl-L-lysine + H2O <=> Nicotinamide + Protein lysine + O-Acetyl-ADP-ribose + H+ (R10634, EC 2.3.1.286). Catalysed by NAD-dependent protein deacetylase sirtuin 1: sirt1; NAD-dependent protein deacetylase sirtuin 2: sirt2; NAD-dependent protein deacetylase sirtuin 3: sirt3, si:dkey-103i16.6; NAD-dependent protein deacetylase/lipoamidase sirtuin 4: sirt4; NAD-dependent protein deacetylase sirtuin 5: sirt5, 121520757; NAD-dependent protein deacetylase sirtuin 6: sirt6; NAD-dependent protein deacetylase sirtuin 7: sirt7.
  NAD+ <=> NADP+. NADPH + NAD+ + H+ <=> NADP+ + NADH + H+ (R13176, EC 7.1.1.1). Catalysed by proton-translocating NAD(P)+ transhydrogenase: 121509329, nnt (121525047).
  Nicotinamide D-ribonucleotide <=> Nicotinamide. Nicotinamide D-ribonucleotide + Diphosphate <=> Nicotinamide + 5-Phospho-alpha-D-ribose 1-diphosphate (R01271, EC 2.4.2.12). Catalysed by nicotinamide phosphoribosyltransferase: nampt1 (121505386), nampt2 (121506854).
  Nicotinamide D-ribonucleotide => Nicotinamide-beta-riboside. Nicotinamide D-ribonucleotide + H2O <=> Nicotinamide-beta-riboside + Orthophosphate (R02323, EC 3.1.3.5). Catalysed by 5'-nucleotidase: nt5c2b, nt5c2a, 121515199, nt5c1bb, nt5c1aa, nt5c2l1, 121526593, 121528198; 5'-nucleotidase: nt5e.
  Nicotinamide-beta-riboside <=> Nicotinamide. Nicotinamide-beta-riboside + Orthophosphate <=> Nicotinamide + alpha-D-Ribose 1-phosphate (R02294, EC 2.4.2.1). Catalysed by purine-nucleoside phosphorylase: pnp5a, pnp4a, pnp4b, pnp6, pnp5b.
  Nicotinamide-beta-riboside => Nicotinamide D-ribonucleotide. ATP + Nicotinamide-beta-riboside <=> ADP + Nicotinamide D-ribonucleotide (R02324, EC 2.7.1.22). Catalysed by nicotinamide/nicotinate riboside kinase: 121507337, nmrk1, 121511171, mibp, 121512255, mibp2, 121514949, 121516741, 121519701, 121520514, 121520673, 121522240, 121525181, 121525269, 121529290, 121529536.

Modules complete in this genome:
  NAD biosynthesis, tryptophan => quinolinate => NAD (M00912)
